Galactose metabolism in Mycolicibacterium smegmatis MC2 155
Subsystem of KBase model GCF_000015005.1, a genome-scale metabolic model of Mycolicibacterium smegmatis MC2 155. It holds 14 reactions and 21 genes.
The model file names no subsystems; reactions are grouped by the subsystem or pathway that their identifiers have in BiGG, VMH, KEGG or MetaCyc, so a group may be only a fragment of its pathway.

- D-Galactonate => H2O + 2-Dehydro-3-deoxy-D-galactonate in the cytosol. D-Galactonate hydro-lyase (EC 4.2.1.6), encoded by MSMEG_6177. KEGG R03033.
- ATP + 2-Dehydro-3-deoxy-D-galactonate <=> ADP + H+ + 2-Dehydro-3-deoxy-D-galactonate 6-phosphate in the cytosol. ATP:2-dehydro-3-deoxy-galactonokinase (EC 2.7.1.178, 2.7.1.58), encoded by MSMEG_6175. KEGG R03387.
- 2-Dehydro-3-deoxy-D-galactonate 6-phosphate <=> Pyruvate + Glyceraldehyde3-phosphate in the cytosol. 2-dehydro-3-deoxy-D-galactonate-6-phosphate D-glyceraldehyde-3-phosphate-lyase (pyruvate-forming) (EC 4.1.2.21, 4.1.2.55), encoded by MSMEG_6176. KEGG R01064.
- D-Tagatose 1,6-biphosphate <=> Glycerone-phosphate + Glyceraldehyde3-phosphate in the cytosol. D-tagatose 1,6-bisphosphate D-glyceraldehyde-3-phosphate-lyase (glycerone-phosphate-forming) (EC 4.1.2.40), encoded by MSMEG_0898 and MSMEG_1375. KEGG R01069.
- UDP-glucose <=> UDP-galactose in the cytosol. UDPglucose 4-epimerase (EC 5.1.3.2), encoded by MSMEG_5985 and MSMEG_5976 and MSMEG_5233 and MSMEG_5956 and MSMEG_0991 and MSMEG_6142 and MSMEG_6843. KEGG R00291.
- UDP-galactose <=> UDP-D-galacto-1,4-furanose in the cytosol. UDP-D-galactopyranose furanomutase (EC 5.4.99.9), encoded by MSMEG_6404. KEGG R00505.
- UTP + D-Galactose 1-phosphate <=> PPi + UDP-galactose in the cytosol. UTP:alpha-D-galactose-1-phosphate uridylyltransferase (EC 2.7.7.10), encoded by MSMEG_3691. KEGG R00502.
- NAD + Galactitol 1-phosphate <=> NADH + H+ + D-Tagatose 6-phosphate in the cytosol. Galactitol-1-phosphate:NAD oxidoreductase (EC 1.1.1.-, 1.1.1.251), encoded by MSMEG_3094. KEGG R05571.
- ATP + D-Tagatose 6-phosphate <=> ADP + H+ + D-Tagatose 1,6-biphosphate in the cytosol. ATP:D-tagatose-6-phosphate 1-phosphotransferase (EC 2.7.1.11, 2.7.1.144, 2.7.1.56), encoded by (MSMEG_0086 and MSMEG_3947 and MSMEG_1378) or MSMEG_2366. KEGG R03236.
- H2O + Stachyose => Galactose + Melitose in the cytosol. a-galactosidase (stachyose) (EC 3.2.1.22), encoded by MSMEG_0514. KEGG R06152.
- H2O + Melibiose <=> D-Glucose + Galactose in the cytosol. melibiose galactohydrolase (EC 3.2.1.22), encoded by MSMEG_0514. KEGG R06091.
- ATP + Galactose <=> ADP + H+ + D-Galactose 1-phosphate in the cytosol. ATP:D-galactose 1-phosphotransferase (EC 2.7.1.6), encoded by MSMEG_3692. KEGG R01092.
- H2O + Melitose => Sucrose + Galactose in the cytosol. Raffinose galactohydrolase (EC 3.2.1.22), encoded by MSMEG_0514. KEGG R06070.
- H2O + Manninotriose => Galactose + Melibiose in the cytosol. rxn03838 (EC 3.2.1.22), encoded by MSMEG_0514. KEGG R06096.

Genes: MSMEG_0086, MSMEG_3947, MSMEG_1378, MSMEG_2366, MSMEG_6177, MSMEG_5985, MSMEG_5976, MSMEG_5233, MSMEG_5956, MSMEG_0991, MSMEG_6142, MSMEG_6843, MSMEG_6175, MSMEG_0898, MSMEG_1375, MSMEG_6404, MSMEG_0514, MSMEG_3094, MSMEG_3691, MSMEG_6176, MSMEG_3692